Organism: Pseudomonas knackmussii B13. Proteins placed by automatic annotation (unreviewed entries).

Member: enoyl-[acyl-carrier-protein] reductase (NADH) (EC 1.3.1.9). Genes: fabI (PKB_1992, A0A024HFD2)
  a 2,3-saturated acyl-[ACP] + NAD(+) = a (2E)-enoyl-[ACP] + NADH + H(+) [RHEA:10240]
Member: 3-hydroxyacyl-[acyl-carrier-protein] dehydratase (EC 4.2.1.59); trans-2-decenoyl-[acyl-carrier-protein] isomerase (EC 5.3.3.14). Genes: fabA (PKB_1825, A0A024HDP4)
  a (3R)-hydroxyacyl-[ACP] = a (2E)-enoyl-[ACP] + H2O [RHEA:13097]
  (3R)-hydroxydecanoyl-[ACP] = (2E)-decenoyl-[ACP] + H2O [RHEA:41860]
  (2E)-decenoyl-[ACP] = (3Z)-decenoyl-[ACP] [RHEA:23568]
Member: 3-oxoacyl-[acyl-carrier-protein] reductase (EC 1.1.1.100). Genes: fabg3 (PKB_3736, A0A024HKC8)
  a (3R)-hydroxyacyl-[ACP] + NADP(+) = a 3-oxoacyl-[ACP] + NADPH + H(+) [RHEA:17397]
Member: beta-ketoacyl-[acyl-carrier-protein] synthase I (EC 2.3.1.41). Genes: fabB (PKB_1824, A0A024HEY4)
  a fatty acyl-[ACP] + malonyl-[ACP] + H(+) = a 3-oxoacyl-[ACP] + holo-[ACP] + CO2 [RHEA:22836]
  (3Z)-decenoyl-[ACP] + malonyl-[ACP] + H(+) = 3-oxo-(5Z)-dodecenoyl-[ACP] + holo-[ACP] + CO2 [RHEA:54940]
Member: beta-ketoacyl-[acyl-carrier-protein] synthase I (EC 2.3.1.41); beta-ketoacyl-[acyl-carrier-protein] synthase II (EC 2.3.1.179). Genes: fabf3 (PKB_4007, A0A024HKD3), fabf1 (PKB_3734, A0A024HKN6)
  a fatty acyl-[ACP] + malonyl-[ACP] + H(+) = a 3-oxoacyl-[ACP] + holo-[ACP] + CO2 [RHEA:22836]
  (9Z)-hexadecenoyl-[ACP] + malonyl-[ACP] + H(+) = 3-oxo-(11Z)-octadecenoyl-[ACP] + holo-[ACP] + CO2 [RHEA:55040]
Other members. Genes: acpP (PKB_3735, A0A024HKX3), accB (PKB_5166, A0A024HPB3)

Pathway: fatty acid biosynthesis (lipid metabolism) in Pseudomonas knackmussii B13.
